Nucleotide-sugar metabolism in Streptococcus pluranimalium

Class: Carbohydrate metabolism. Proteins placed by automatic annotation (unreviewed entries).

Member: UTP--glucose-1-phosphate uridylyltransferase (EC 2.7.7.9). Genes: galU (C0J00_01340, A0A2L0D218)
  alpha-D-glucose 1-phosphate + UTP + H(+) = UDP-alpha-D-glucose + diphosphate [RHEA:19889]
